DNA strand Elongation

Organism: Asparagus officinalis
Source: Plant Reactome R-AOF-9675823; GO: DNA strand elongation involved in DNA replication (GO:0006271)

Inferred computationally, by protein orthology, from the curated rice pathway; names of forms and residue numbers follow that pathway's proteins.

Parent pathway: Synthesis of DNA
Child pathways:
- Lagging strand synthesis
- Leading strand synthesis

Members (sub-pathways included) (14): A4U43_C02F430, A4U43_C04F18800, A4U43_C05F16650, LOC109823232, LOC109824352, LOC109825400, LOC109825967, LOC109830588, LOC109832946, LOC109836584, LOC109837963, LOC109838651, LOC109845383, LOC109850145